Selenocompound metabolism in Saccharomyces cerevisiae S288C
Subsystem of ecModel_batch (Yeast-Species-GEMs, ec_Saccharomyces_cerevisiae_GEM), a genome-scale metabolic model of Saccharomyces cerevisiae S288C. It holds 34 reactions and 16 genes.

1. methionyl-tRNA synthetase (No1)
   ATP [mitochondrion] + L-methionine [mitochondrion] + tRNA(Met) [mitochondrion] + 0.00067751 prot_P22438 [cytoplasm] -> AMP [mitochondrion] + diphosphate [mitochondrion] + Met-tRNA(Met) [mitochondrion]
   Genes: MSM1 [YGR171C]

2. sulfate adenylyltransferase (No1)
   ATP + H+ + sulphate + 0.00018643 prot_P08536 -> 5'-adenylyl sulfate + diphosphate  (cytoplasm)
   Genes: MET3 [YJR010W]

3. thioredoxin reductase (NADPH) (arm)
   H+ + NADPH + TRX1 disulphide -> pmet_r_1038  (cytoplasm)
   Genes: (TRR1 [YDR353W] and TRX2 [YGR209C]) or (TRR1 [YDR353W] and TRX1 [YLR043C]) or (TRR2 [YHR106W] and TRX2 [YGR209C]) or (TRR2 [YHR106W] and TRX1 [YLR043C]) or TRR1 [YDR353W] or TRR2 [YHR106W]

4. thioredoxin reductase (NADPH) (No1)
   8.3417e-06 prot_P22803 + pmet_r_1038 + 8.3417e-06 prot_P29509 -> NADP(+) + TRX1  (cytoplasm)
   Genes: TRR1 [YDR353W] and TRX2 [YGR209C]

5. thioredoxin reductase (NADPH) (No2)
   8.3417e-06 prot_P22217 + pmet_r_1038 + 8.3417e-06 prot_P29509 -> NADP(+) + TRX1  (cytoplasm)
   Genes: TRR1 [YDR353W] and TRX1 [YLR043C]

6. thioredoxin reductase (NADPH) (No3)
   8.3417e-06 prot_P22803 + pmet_r_1038 + 8.3417e-06 prot_P38816 -> NADP(+) + TRX1  (cytoplasm)
   Genes: TRR2 [YHR106W] and TRX2 [YGR209C]

7. thioredoxin reductase (NADPH) (No4)
   8.3417e-06 prot_P22217 + pmet_r_1038 + 8.3417e-06 prot_P38816 -> NADP(+) + TRX1  (cytoplasm)
   Genes: TRR2 [YHR106W] and TRX1 [YLR043C]

8. thioredoxin reductase (NADPH) (No5)
   pmet_r_1038 + 8.3417e-06 prot_P29509 -> NADP(+) + TRX1  (cytoplasm)
   Genes: TRR1 [YDR353W]

9. thioredoxin reductase (NADPH) (No6)
   pmet_r_1038 + 8.3417e-06 prot_P38816 -> NADP(+) + TRX1  (cytoplasm)
   Genes: TRR2 [YHR106W]

10. thioredoxin reductase (NADPH) (arm)
   H+ + NADPH + TRX1 disulphide -> pmet_r_1039  (mitochondrion)
   Genes: (TRX3 [YCR083W] and TRR1 [YDR353W]) or (TRX3 [YCR083W] and TRR2 [YHR106W]) or (TRX3 [YCR083W] and GLR1 [YPL091W])

11. thioredoxin reductase (NADPH) (No1)
   8.3417e-06 prot_P25372 [cytoplasm] + 8.3417e-06 prot_P29509 [cytoplasm] + pmet_r_1039 [mitochondrion] -> NADP(+) [mitochondrion] + TRX1 [mitochondrion]
   Genes: TRX3 [YCR083W] and TRR1 [YDR353W]

12. thioredoxin reductase (NADPH) (No2)
   8.3417e-06 prot_P25372 [cytoplasm] + 8.3417e-06 prot_P38816 [cytoplasm] + pmet_r_1039 [mitochondrion] -> NADP(+) [mitochondrion] + TRX1 [mitochondrion]
   Genes: TRX3 [YCR083W] and TRR2 [YHR106W]

13. thioredoxin reductase (NADPH) (No3)
   3.0864e-07 prot_P41921 [cytoplasm] + 3.0864e-07 prot_P25372 [cytoplasm] + pmet_r_1039 [mitochondrion] -> NADP(+) [mitochondrion] + TRX1 [mitochondrion]
   Genes: TRX3 [YCR083W] and GLR1 [YPL091W]

14. 5-methyltetrahydropteroyltriglutamate-homocysteine S-methyltransferase (No1)
   5-methyltetrahydropteroyltri-L-glutamic acid + L-homocysteine + 0.00084175 prot_P05694 -> L-methionine + tetrahydropteroyltri-L-glutamic acid  (cytoplasm)
   Genes: MET6 [YER091C]

15. methionyl-tRNA synthetase (No1)
   ATP + L-methionine + tRNA(Met) + 0.00067751 prot_P00958 -> AMP + diphosphate + Met-tRNA(Met)  (cytoplasm)
   Genes: MES1 [YGR264C]

16. cystathionine b-lyase (arm)
   H2O + L-cystathionine -> pmet_r_0308  (cytoplasm)
   Genes: IRC7 [YFR055W] or STR3 [YGL184C]

17. cystathionine b-lyase (No1)
   pmet_r_0308 + 0.00030525 prot_P43623 -> ammonium + L-homocysteine + pyruvate  (cytoplasm)
   Genes: IRC7 [YFR055W]

18. methionine synthase (No1)
   5-methyltetrahydrofolate + L-homocysteine + 0.00084175 prot_P05694 -> H+ + L-methionine + THF  (cytoplasm)
   Genes: MET6 [YER091C]

19. cystathionine b-lyase (No2)
   pmet_r_0308 + 0.00030525 prot_P53101 -> ammonium + L-homocysteine + pyruvate  (cytoplasm)
   Genes: STR3 [YGL184C]

20. cystathionine g-lyase (No1)
   H2O + L-cystathionine + 0.00015347 prot_P31373 -> 2-oxobutanoate + ammonium + L-cysteine  (cytoplasm)
   Genes: CYS3 [YAL012W]

21. cystathionine gamma-synthase (arm)
   L-cysteine + O-acetyl-L-homoserine -> pmet_r_0311  (cytoplasm)
   Genes: STR2 [YJR130C] or HSU1 [YLL058W] or YML082W

22. cystathionine gamma-synthase (No1)
   pmet_r_0311 + 5.913e-06 prot_P47164 -> acetate + H+ + L-cystathionine  (cytoplasm)
   Genes: STR2 [YJR130C]

23. O-succinylhomoserine lyase (L-cysteine) (reversible) (arm)
   H+ + L-cystathionine + succinate -> pmet_r_0815_REV  (cytoplasm)
   Genes: CYS3 [YAL012W] or STR2 [YJR130C] or HSU1 [YLL058W] or YML082W

24. O-succinylhomoserine lyase (L-cysteine) (reversible) (No1)
   0.00015347 prot_P31373 + pmet_r_0815_REV -> L-cysteine + O-succinyl-L-homoserine  (cytoplasm)
   Genes: CYS3 [YAL012W]

25. O-succinylhomoserine lyase (L-cysteine) (arm)
   L-cysteine + O-succinyl-L-homoserine -> pmet_r_0815  (cytoplasm)
   Genes: CYS3 [YAL012W] or STR2 [YJR130C] or HSU1 [YLL058W] or YML082W

26. O-succinylhomoserine lyase (L-cysteine) (No1)
   0.0018519 prot_P31373 + pmet_r_0815 -> H+ + L-cystathionine + succinate  (cytoplasm)
   Genes: CYS3 [YAL012W]

27. O-succinylhomoserine lyase (L-cysteine) (No2)
   5.913e-06 prot_P47164 + pmet_r_0815 -> H+ + L-cystathionine + succinate  (cytoplasm)
   Genes: STR2 [YJR130C]

28. O-succinylhomoserine lyase (L-cysteine) (No3)
   5.913e-06 prot_Q12198 + pmet_r_0815 -> H+ + L-cystathionine + succinate  (cytoplasm)
   Genes: HSU1 [YLL058W]

29. O-succinylhomoserine lyase (L-cysteine) (No4)
   5.913e-06 prot_Q04533 + pmet_r_0815 -> H+ + L-cystathionine + succinate  (cytoplasm)
   Genes: YML082W

30. O-succinylhomoserine lyase (L-cysteine) (reversible) (No2)
   5.913e-06 prot_P47164 + pmet_r_0815_REV -> L-cysteine + O-succinyl-L-homoserine  (cytoplasm)
   Genes: STR2 [YJR130C]

31. O-succinylhomoserine lyase (L-cysteine) (reversible) (No3)
   5.913e-06 prot_Q12198 + pmet_r_0815_REV -> L-cysteine + O-succinyl-L-homoserine  (cytoplasm)
   Genes: HSU1 [YLL058W]

32. O-succinylhomoserine lyase (L-cysteine) (reversible) (No4)
   5.913e-06 prot_Q04533 + pmet_r_0815_REV -> L-cysteine + O-succinyl-L-homoserine  (cytoplasm)
   Genes: YML082W

33. cystathionine gamma-synthase (No2)
   pmet_r_0311 + 5.913e-06 prot_Q12198 -> acetate + H+ + L-cystathionine  (cytoplasm)
   Genes: HSU1 [YLL058W]

34. cystathionine gamma-synthase (No3)
   pmet_r_0311 + 5.913e-06 prot_Q04533 -> acetate + H+ + L-cystathionine  (cytoplasm)
   Genes: YML082W